Glycine cleavage in Elioraea tepida MS-P2

Genome GCF_019203965.1 (Alphaproteobacteria); 5 of 5 orthologous groups present.

- GcvP1, Glycine cleavage system protein P (pyridoxal-binding), N-terminal domain (COG0403; EC 1.4.4.2): KO353_RS00090 (WP_218285791.1, 964 aa)
- GcvP2, Glycine cleavage system protein P (pyridoxal-binding), C-terminal domain (COG1003; EC 1.4.4.2): KO353_RS00090 (WP_218285791.1, 964 aa)
- GcvT, Glycine cleavage system protein T (aminomethyltransferase) (COG0404; EC 2.1.2.10): KO353_RS00080 (WP_268906200.1, 367 aa), KO353_RS13170 (WP_235691873.1, 849 aa), KO353_RS16540 (WP_235691872.1, 156 aa)
- GcvH, Glycine cleavage system protein H (lipoate-binding) (COG0509): KO353_RS00085 (WP_218285790.1, 124 aa)
- Lpd, Dihydrolipoyl dehydrogenase (COG1249; EC 1.8.1.4): KO353_RS00795 (WP_218285903.1, 466 aa), KO353_RS08140 (WP_218284182.1, 464 aa), KO353_RS09155 (WP_235691774.1, 488 aa), KO353_RS12420 (WP_218285037.1, 454 aa)
